Selenocysteinyl-tRNA(Sec) biosynthesis in Pseudomonas arsenicoxydans

Class: Aminoacyl-tRNA biosynthesis. Proteins placed by automatic annotation (unreviewed entries).

Sub-pathway: L-seryl-tRNA(Sec) from L-serine and tRNA(Sec)
Step 1 of 1: serine--tRNA ligase (EC 6.1.1.11). Genes: serS (CUN61_25095, A0A4P6G9B8)
  tRNA(Ser) + L-serine + ATP = L-seryl-tRNA(Ser) + AMP + diphosphate + H(+) [RHEA:12292]
  tRNA(Sec) + L-serine + ATP = L-seryl-tRNA(Sec) + AMP + diphosphate + H(+) [RHEA:42580]

Sub-pathway: selenocysteinyl-tRNA(Sec) from L-seryl-tRNA(Sec) (bacterial route)
Step 1 of 1: L-seryl-tRNA(Sec) selenium transferase (EC 2.9.1.1). Genes: selA (CUN61_20895, A0A4P6G590)
  L-seryl-tRNA(Sec) + selenophosphate + H(+) = L-selenocysteinyl-tRNA(Sec) + phosphate [RHEA:22728]
